Glycolysis / Gluconeogenesis - Aurantivibrio plasticivorans 4NK60-0013
KEGG pathway aplv00010
Organism: Aurantivibrio plasticivorans 4NK60-0013 (Prokaryotes > Bacteria > other Gammaproteobacteria > Cellvibrionales)
Genes are placed on KEGG's reference pathway by orthology. The organism may not use every step.
Only part of this genome's gene assignments is listed here.
Class: Metabolism > Carbohydrate metabolism

Reactions
Enzyme N6-(dihydrolipoyl)lysine <=> Enzyme N6-(lipoyl)lysine. Enzyme N6-(dihydrolipoyl)lysine + NAD+ <=> Enzyme N6-(lipoyl)lysine + NADH + H+ (R07618, EC 1.8.1.4). Catalysed by dihydrolipoyl dehydrogenase: lpdA (NBRC116180_20000).
Acetate => Acetyl-CoA. ATP + Acetate + CoA <=> AMP + Diphosphate + Acetyl-CoA (R00235, EC 6.2.1.1). Catalysed by acetyl-CoA synthetase: acs (NBRC116180_33120).
